AGORA2 Photobacterium angustum S14: Glyoxylate and dicarboxylate metabolism
Organism: Photobacterium angustum S14
8 reactions and 14 genes.
Reactions are grouped by the subsystem they have in other AGORA2 strains.

- (R)-3-hydroxybutanoyl-CoA(4-) + NADP+ ⇌ Acetoacetyl-CoA + H+ + NADPH in the cytoplasm. (R)-3-Hydroxybutanoyl-CoA:NADP+ oxidoreductase, encoded by Photobacterium_angustum_S14__.RAST.CDS.3151. MetaNetX MNXR11014.
- Formate + NAD+ → CO2 + NADH in the cytoplasm. Formate Dehydrogenase (EC 1.2.1.2), encoded by Photobacterium_angustum_S14__.RAST.CDS.2628 or Photobacterium_angustum_S14__.RAST.CDS.2625 or Photobacterium_angustum_S14__.RAST.CDS.2626 or Photobacterium_angustum_S14__.RAST.CDS.2922 or Photobacterium_angustum_S14__.RAST.CDS.2627 or Photobacterium_angustum_S14__.RAST.CDS.2624 or Photobacterium_angustum_S14__.RAST.CDS.1736 or Photobacterium_angustum_S14__.RAST.CDS.2920 or Photobacterium_angustum_S14__.RAST.CDS.4113. Rhea 15988; KEGG R00519; MetaNetX MNXR99475.
- CoA + H+ + L-malate ⇌ Acetyl-CoA + glyoxylate + H2O in the cytoplasm. Glyoxylate synthase, reversible (EC 2.3.3.9), encoded by Photobacterium_angustum_S14__.RAST.CDS.2592. MetaNetX MNXR3388.
- glyoxylate + H+ + NADH → glycolate + NAD+ in the cytoplasm. Glycolate dehydrogenase (NAD) (EC 1.1.1.26), encoded by unknown gene and Photobacterium_angustum_S14__.RAST.CDS.2876. MetaNetX MNXR2759.
- glyoxylate + H+ + NADPH → glycolate + NADP+ in the cytoplasm. Glycolate Dehydrogenase (NADP) (EC 1.1.1.79), encoded by Photobacterium_angustum_S14__.RAST.CDS.2876 and unknown gene. Rhea 10995; KEGG R00465; MetaNetX MNXR100332.
- 2-phosphonatoglycolate(3-) + H2O → glycolate + phosphate in the cytoplasm. Phosphoglycolate Phosphatase (EC 3.1.3.18), encoded by Photobacterium_angustum_S14__.RAST.CDS.162. MetaNetX MNXR4193.
- 2-Hydroxy-3-oxopropanoate + H+ + NADH → D-glycerate + NAD+ in the cytoplasm. tartronate semialdehyde reductase irreversible, encoded by Photobacterium_angustum_S14__.RAST.CDS.1850.
- 2-Hydroxy-3-oxopropanoate + H+ + NADPH ⇌ D-glycerate + NADP+ in the cytoplasm. tartronate semialdehyde reductase, NADP (EC 1.1.1.60), encoded by Photobacterium_angustum_S14__.RAST.CDS.1850. MetaNetX MNXR6034.